Organism: Pontibacter ummariensis. Proteins placed by automatic annotation (unreviewed entries).

Sub-pathway: L-tryptophan from chorismate
Step 2 of 5: anthranilate phosphoribosyltransferase (EC 2.4.2.18). Genes: trpD (SAMN06296052_102217, A0A239BWU0)
  N-(5-phospho-beta-D-ribosyl)anthranilate + diphosphate = 5-phospho-alpha-D-ribose 1-diphosphate + anthranilate [RHEA:11768]
Step 3 of 5: phosphoribosylanthranilate isomerase (EC 5.3.1.24). Genes: trpF (SAMN06296052_102215, A0A239BXE9), SAMN06296052_102234 (A0A239BZ90), trpF (SAMN06296052_104218, A0A239DG01)
  N-(5-phospho-beta-D-ribosyl)anthranilate = 1-(2-carboxyphenylamino)-1-deoxy-D-ribulose 5-phosphate [RHEA:21540]
Step 4 of 5: indole-3-glycerol-phosphate synthase (EC 4.1.1.48). Genes: SAMN06296052_102216 (A0A239BXI2)
  1-(2-carboxyphenylamino)-1-deoxy-D-ribulose 5-phosphate + H(+) = (1S,2R)-1-C-(indol-3-yl)glycerol 3-phosphate + CO2 + H2O [RHEA:23476]
Step 5 of 5: tryptophan synthase (EC 4.2.1.20). Genes: trpA (SAMN06296052_102213, A0A239BWM3), trpB (SAMN06296052_102214, A0A239BXE7)
  (1S,2R)-1-C-(indol-3-yl)glycerol 3-phosphate + L-serine = D-glyceraldehyde 3-phosphate + L-tryptophan + H2O [RHEA:10532]

Pathway: L-tryptophan biosynthesis (amino-acid biosynthesis) in Pontibacter ummariensis.
